Glutathione metabolism in Melittangium boletus DSM 14713

Class: Sulfur metabolism. Proteins placed by automatic annotation (unreviewed entries).

Member: gamma-glutamyltransferase (EC 2.3.2.2); glutathione gamma-glutamate hydrolase (EC 3.4.19.13). Genes: MEBOL_004890 (A0A250IJU0)
  an N-terminal (5-L-glutamyl)-[peptide] + an alpha-amino acid = 5-L-glutamyl amino acid + an N-terminal L-alpha-aminoacyl-[peptide] [RHEA:23904]
  glutathione + H2O = L-cysteinylglycine + L-glutamate [RHEA:28807]
  an S-substituted glutathione + H2O = an S-substituted L-cysteinylglycine + L-glutamate [RHEA:59468]
